Protoheme biosynthesis in Actinomadura chibensis

Class: Porphyrin-containing compound metabolism. Proteins placed by automatic annotation (unreviewed entries).

Member: coproporphyrinogen III oxidase (coproporphyrin-forming) (EC 1.3.3.15). Genes: hemG (FXF69_29345, A0A5D0NEP0)
  coproporphyrinogen III + 3 O2 = coproporphyrin III + 3 H2O2 [RHEA:43436]
Member: coproporphyrin ferrochelatase (EC 4.99.1.9). Genes: cpfC (FXF69_30345, A0A5D0NFS1)
  Fe-coproporphyrin III + 2 H(+) = coproporphyrin III + Fe(2+) [RHEA:49572]
